L-kynurenine degradation in Schleiferia thermophila

Class: Amino-acid degradation. Proteins placed by automatic annotation (unreviewed entries).

Sub-pathway: L-alanine and anthranilate from L-kynurenine
Step 1 of 1: kynureninase (EC 3.7.1.3). Genes: kynU (DES35_101313, A0A369AC92)
  3-hydroxy-L-kynurenine + H2O = 3-hydroxyanthranilate + L-alanine + H(+) [RHEA:25143]
  L-kynurenine + H2O = anthranilate + L-alanine + H(+) [RHEA:16813]
